L-lysine degradation via saccharopine pathway in Echinicola strongylocentroti

Class: Amino-acid degradation. Proteins placed by automatic annotation (unreviewed entries).

Sub-pathway: glutaryl-CoA from L-lysine
Step 6 of 6: dihydrolipoyllysine-residue succinyltransferase (EC 2.3.1.61). Genes: DN752_10210 (A0A2Z4IHQ4)
  N(6)-[(R)-dihydrolipoyl]-L-lysyl-[protein] + succinyl-CoA = N(6)-[(R)-S(8)-succinyldihydrolipoyl]-L-lysyl-[protein] + CoA [RHEA:15213]
